Subunit: SLC6A6
Organism: Homo sapiens

Predicted complexes listed under this subunit:
1. SLC6A6, NMUR2 [hu.MAP3]
2. SLC6A6, CLCN4, TMEM9 [hu.MAP3]
3. SLC6A6, OR6T1, NMUR2 [hu.MAP3]
4. SLC6A6, SLC41A3, NMUR2 [hu.MAP3]